Pantothenate/CoA biosynthesis in Pseudarthrobacter chlorophenolicus A6

Genome GCF_000022025.1 (Actinomycetota); 8 of 13 orthologous groups present.

- PanB, Ketopantoate hydroxymethyltransferase (COG0413; EC 2.1.2.11): ACHL_RS08015 (WP_015936798.1, 296 aa)
- PanD, Aspartate 1-decarboxylase (COG0853; EC 4.1.1.11): ACHL_RS18415 (WP_015938825.1, 141 aa)
- GadA, Aspartate 1-decarboxylase (COG0076; EC 4.1.1.11): ACHL_RS02540 (WP_081434836.1, 541 aa), ACHL_RS07150 (WP_015936634.1, 463 aa)
- PanC, Pantothenate synthetase (pantoate--beta-alanine ligase, AMP-forming) (COG0414; EC 6.3.2.1): ACHL_RS01600 (WP_015935550.1, 301 aa)
- CoaA, Pantothenate kinase (COG1072; EC 2.7.1.33): ACHL_RS13250 (WP_015937796.1, 331 aa), ACHL_RS17500 (WP_015938643.1, 208 aa)
- CoaBC, Phosphopantothenoylcysteine synthetase (COG0452; EC 4.1.1.36;EC 6.3.2.5): ACHL_RS10045 (WP_015937187.1, 415 aa)
- CoaD, Phosphopantetheine adenylyltransferase (COG0669; EC 2.7.7.3): ACHL_RS11320 (WP_015937423.1, 166 aa)
- CoaE, Dephospho-CoA kinase (COG0237; EC 2.7.1.24): ACHL_RS09115 (WP_015937005.1, 404 aa)
Not found in this genome: PanE (COG1893), aPPS (COG1701), PanK (COG5146), PoK (COG1829), CAB4 (COG1019)
